MapMan bin: Cytoskeleton organisation > microtubular network > microtubule Tubulin heterodimer formation > Augmin gamma-Tubulin Ring Complex recruiting complex > component AUG6
Species: Triticum dicoccoides
Database: MapMan bin assignment (PLAZA 5.0)
Identifier: 20.1.2.2.6
Parent bin: Cytoskeleton organisation > microtubular network > microtubule Tubulin heterodimer formation > Augmin gamma-Tubulin Ring Complex recruiting complex

Genes assigned to this bin (4):
LOC119300727 LOC119355958 LOC119365093 TRIDC5BG018230
